Pathway: Phenylalanine, tyrosine and tryptophan biosynthesis - Thioalkalivibrio sp. K90mix
KEGG pathway tkm00400
Organism: Thioalkalivibrio sp. K90mix (Prokaryotes > Bacteria > other Gammaproteobacteria > Thioalkalivibrio)
The steps and any description are KEGG's general ones. This genome's genes are matched to them by orthology.
Class: Metabolism > Amino acid metabolism

Tryptophan biosynthesis, chorismate => tryptophan (module M00023, complete in this genome)
1. Chorismate => Anthranilate. Chorismate + Ammonia <=> Anthranilate + Pyruvate + H2O (R00985, EC 4.1.3.27). Catalysed by anthranilate synthase component I: TK90_2362; anthranilate synthase component II: TK90_2361. Alternatively: Chorismate + L-Glutamine <=> Anthranilate + Pyruvate + L-Glutamate (R00986, EC 4.1.3.27). Catalysed by anthranilate synthase component I: TK90_2362; anthranilate synthase component II: TK90_2361.
2. Anthranilate <=> N-(5-Phospho-D-ribosyl)anthranilate. N-(5-Phospho-D-ribosyl)anthranilate + Diphosphate <=> Anthranilate + 5-Phospho-alpha-D-ribose 1-diphosphate (R01073, EC 2.4.2.18). Catalysed by anthranilate phosphoribosyltransferase: TK90_2359.
3. N-(5-Phospho-D-ribosyl)anthranilate <=> 1-(2-Carboxyphenylamino)-1-deoxy-D-ribulose 5-phosphate (R03509, EC 5.3.1.24). Catalysed by phosphoribosylanthranilate isomerase: TK90_1336.
4. 1-(2-Carboxyphenylamino)-1-deoxy-D-ribulose 5-phosphate <=> Indoleglycerol phosphate. 1-(2-Carboxyphenylamino)-1-deoxy-D-ribulose 5-phosphate <=> Indoleglycerol phosphate + CO2 + H2O (R03508, EC 4.1.1.48). Catalysed by indole-3-glycerol phosphate synthase: TK90_2358.
5. Indoleglycerol phosphate <=> L-Tryptophan. L-Serine + Indoleglycerol phosphate <=> L-Tryptophan + D-Glyceraldehyde 3-phosphate + H2O (R02722, EC 4.2.1.20). Catalysed by tryptophan synthase alpha chain: TK90_1333; tryptophan synthase beta chain: TK90_1334, TK90_1358.

Shikimate pathway, phosphoenolpyruvate + erythrose-4P => chorismate (module M00022, partly present)
1. Phosphoenolpyruvate + D-Erythrose 4-phosphate => 2-Dehydro-3-deoxy-D-arabino-heptonate 7-phosphate. Phosphoenolpyruvate + D-Erythrose 4-phosphate + H2O <=> 2-Dehydro-3-deoxy-D-arabino-heptonate 7-phosphate + Orthophosphate (R01826, EC 2.5.1.54). Catalysed by 3-deoxy-7-phosphoheptulonate synthase: TK90_0379.
2. 2-Dehydro-3-deoxy-D-arabino-heptonate 7-phosphate => 3-Dehydroquinate. 2-Dehydro-3-deoxy-D-arabino-heptonate 7-phosphate <=> 3-Dehydroquinate + Orthophosphate (R03083, EC 4.2.3.4). Catalysed by 3-dehydroquinate synthase: TK90_0268.
3. 3-Dehydroquinate <=> 3-Dehydroshikimate. 3-Dehydroquinate <=> 3-Dehydroshikimate + H2O (R03084, EC 4.2.1.10). Catalysed by 3-dehydroquinate dehydratase II: TK90_2241.
4. 3-Dehydroshikimate <=> Shikimate. Shikimate + NADP+ <=> 3-Dehydroshikimate + NADPH + H+ (R02413, EC 1.1.1.25). Catalysed by shikimate dehydrogenase: TK90_2281.
5. Shikimate => Shikimate 3-phosphate. ATP + Shikimate <=> ADP + Shikimate 3-phosphate (R02412, EC 2.7.1.71). Catalysed by shikimate kinase: TK90_0280.
6. Shikimate 3-phosphate <=> 5-O-(1-Carboxyvinyl)-3-phosphoshikimate. Reaction R03460. No gene is listed for this step.
7. 5-O-(1-Carboxyvinyl)-3-phosphoshikimate => Chorismate. 5-O-(1-Carboxyvinyl)-3-phosphoshikimate <=> Chorismate + Orthophosphate (R01714, EC 4.2.3.5). Catalysed by chorismate synthase: TK90_1740.

Tyrosine biosynthesis, chorismate => HPP => tyrosine (module M00025, partly present)
1. Chorismate <=> Prephenate (R01715, EC 5.4.99.5). Catalysed by chorismate mutase / prephenate dehydratase: TK90_1207.
2. Prephenate <=> 3-(4-Hydroxyphenyl)pyruvate. Prephenate + NAD+ <=> 3-(4-Hydroxyphenyl)pyruvate + CO2 + NADH + H+ (R01728, EC 1.3.1.12). Catalysed by prephenate dehydrogenase: TK90_1209.
3. 3-(4-Hydroxyphenyl)pyruvate <=> L-Tyrosine. L-Tyrosine + 2-Oxoglutarate <=> 3-(4-Hydroxyphenyl)pyruvate + L-Glutamate (R00734, EC 2.6.1.1, 2.6.1.9). Catalysed by aspartate aminotransferase: TK90_1241; histidinol-phosphate aminotransferase: TK90_1208, TK90_0377.

Further reactions
Prephenate => Phenylpyruvate. Prephenate <=> Phenylpyruvate + H2O + CO2 (R01373, EC 4.2.1.51). Catalysed by chorismate mutase / prephenate dehydratase: TK90_1207.
Phenylpyruvate <=> L-Phenylalanine. L-Phenylalanine + 2-Oxoglutarate <=> Phenylpyruvate + L-Glutamate (R00694, EC 2.6.1.1, 2.6.1.9). Catalysed by aspartate aminotransferase: TK90_1241; histidinol-phosphate aminotransferase: TK90_1208, TK90_0377.
L-Arogenate => L-Phenylalanine. L-Arogenate <=> L-Phenylalanine + H2O + CO2 (R00691, EC 4.2.1.51). Catalysed by chorismate mutase / prephenate dehydratase: TK90_1207.
Chorismate => 3-Hydroxybenzoate. Chorismate <=> 3-Hydroxybenzoate + Pyruvate (R10597, EC 4.1.3.45). Catalysed by chorismate lyase / 3-hydroxybenzoate synthase: TK90_1054, TK90_1999.
Indoleglycerol phosphate <=> Indole. Indoleglycerol phosphate <=> Indole + D-Glyceraldehyde 3-phosphate (R02340, EC 4.2.1.20). Catalysed by tryptophan synthase alpha chain: TK90_1333; tryptophan synthase beta chain: TK90_1334, TK90_1358.
Indole => L-Tryptophan. L-Serine + Indole <=> L-Tryptophan + H2O (R00674, EC 4.2.1.20). Catalysed by tryptophan synthase alpha chain: TK90_1333; tryptophan synthase beta chain: TK90_1334, TK90_1358.

Modules complete in this genome
Tryptophan biosynthesis, chorismate => tryptophan (M00023)
